S-adenosyl-L-methionine biosynthesis in Rhizopus stolonifer

Class: Amino-acid biosynthesis. Proteins placed by automatic annotation (unreviewed entries).

Sub-pathway: S-adenosyl-L-methionine from L-methionine
Step 1 of 1: methionine adenosyltransferase (EC 2.5.1.6). Genes: SAM2_2 (CU098_007378, A0A367IUG4), SAM2_1 (CU098_005340, A0A367J2L2)
  L-methionine + ATP + H2O = S-adenosyl-L-methionine + phosphate + diphosphate [RHEA:21080]

Not placed at a step:
Other members. Genes: CU098_007692 (A0A367IX84)
